Organism: Haloechinothrix aidingensis. Proteins placed by automatic annotation (unreviewed entries).

Sub-pathway: 2-hydroxy-3-oxobutyl phosphate from D-ribulose 5-phosphate
Step 1 of 1: 3,4-dihydroxy-2-butanone-4-phosphate synthase (EC 4.1.99.12); GTP cyclohydrolase II (EC 3.5.4.25). Genes: ribBA (H0B56_10475, A0A838A9S5), ribBA (H0B56_13550, A0A838ABG2)
  D-ribulose 5-phosphate = (2S)-2-hydroxy-3-oxobutyl phosphate + formate + H(+) [RHEA:18457]
  GTP + 4 H2O = 2,5-diamino-6-hydroxy-4-(5-phosphoribosylamino)-pyrimidine + formate + 2 phosphate + 3 H(+) [RHEA:23704]

Sub-pathway: riboflavin from 2-hydroxy-3-oxobutyl phosphate and 5-amino-6-(D-ribitylamino)uracil
Step 1 of 2: 6,7-dimethyl-8-ribityllumazine synthase (EC 2.5.1.78). Genes: ribH (H0B56_10470, A0A837ZZC9)
  (2S)-2-hydroxy-3-oxobutyl phosphate + 5-amino-6-(D-ribitylamino)uracil = 6,7-dimethyl-8-(1-D-ribityl)lumazine + phosphate + 2 H2O + H(+) [RHEA:26152]

Pathway: riboflavin biosynthesis (cofactor biosynthesis) in Haloechinothrix aidingensis.
